One subsystem of EMBL GEMs Mahella australiensis 50 1 BON, a genome-scale metabolic model of Mahella australiensis 50 1 BON: 60 reactions and 9 genes.
The model file names no subsystems; reactions are grouped by the subsystem or pathway that their identifiers have in BiGG, VMH, KEGG or MetaCyc, so a group may be only a fragment of its pathway.

1. 2-acyl-glycerophospho-ethanolamine acyltransferase (n-C14:1)
   2-Acyl-sn-glycero-3-phosphoethanolamine (n-C14:1) + ATP + Tetradecenoate (n-C14:1) → AMP + Phosphatidylethanolamine (ditetradec-7-enoyl, n-C14:1) + Diphosphate  (cytosol)

2. Lysophospholipase L2 (2-acylglycerophosphotidate, n-C12:0), EC 3.1.1.5
   2-dodecanoyl-sn-glycerol 3-phosphate + H2O → Dodecanoate (n-C12:0) + Glycerol 3-phosphate + 2 H+  (cytosol)

3. 2-acyl-glycerophospho-ethanolamine acyltransferase (n-C12:0)
   2-Acyl-sn-glycero-3-phosphoethanolamine (n-C12:0) + ATP + Dodecanoate (n-C12:0) → AMP + Phosphatidylethanolamine (didodecanoyl, n-C12:0) + Diphosphate  (cytosol)

4. Glycerol-3-phosphate acyltransferase (C12:0), EC 2.3.1.15
   Dodecanoyl-ACP (n-C12:0ACP) + Glycerol 3-phosphate → 1-dodecanoyl-sn-glycerol 3-phosphate + Acyl carrier protein  (cytosol)
   Genes: WP_013780672.1

5. 1-tetradecanoyl-sn-glycerol 3-phosphate O-acyltransferase (n-C12:0), EC 2.3.1.51
   1-dodecanoyl-sn-glycerol 3-phosphate + Dodecanoyl-ACP (n-C12:0ACP) → Acyl carrier protein + 1,2-didodecanoyl-sn-glycerol 3-phosphate  (cytosol)

6. CDP-diacylglycerol synthetase (n-C12:0), EC 2.7.7.41
   CTP + H+ + 1,2-didodecanoyl-sn-glycerol 3-phosphate → CDP-1,2-didodecanoylglycerol + Diphosphate  (cytosol)
   Genes: WP_013780665.1 or WP_083809888.1

7. Phosphatidylglycerol synthase (n-C12:0), EC 2.7.8.5
   CDP-1,2-didodecanoylglycerol + Glycerol 3-phosphate → CMP + H+ + Phosphatidylglycerophosphate (didodecanoyl, n-C12:0)  (cytosol)
   Genes: WP_013780575.1

8. Glycerol-3-phosphate acyltransferase (C14:0), EC 2.3.1.15
   Glycerol 3-phosphate + Myristoyl-ACP (n-C14:0ACP) → 1-tetradecanoyl-sn-glycerol 3-phosphate + Acyl carrier protein  (cytosol)
   Genes: WP_013780672.1

9. 1-tetradecanoyl-sn-glycerol 3-phosphate O-acyltransferase (n-C14:0), EC 2.3.1.51
   1-tetradecanoyl-sn-glycerol 3-phosphate + Myristoyl-ACP (n-C14:0ACP) → Acyl carrier protein + 1,2-ditetradecanoyl-sn-glycerol 3-phosphate  (cytosol)

10. CDP-diacylglycerol synthetase (n-C14:0), EC 2.7.7.41
   CTP + H+ + 1,2-ditetradecanoyl-sn-glycerol 3-phosphate → CDP-1,2-ditetradecanoylglycerol + Diphosphate  (cytosol)
   Genes: WP_013780665.1 or WP_083809888.1

11. Phosphatidylglycerol synthase (n-C14:0)
   CDP-1,2-ditetradecanoylglycerol + Glycerol 3-phosphate → CMP + H+ + Phosphatidylglycerophosphate (ditetradecanoyl, n-C14:0)  (cytosol)
   Genes: WP_013780575.1

12. Glycerol-3-phosphate acyltransferase (C16:0), EC 2.3.1.15
   Glycerol 3-phosphate + Palmitoyl-ACP (n-C16:0ACP) → 1-hexadecanoyl-sn-glycerol 3-phosphate + Acyl carrier protein  (cytosol)
   Genes: WP_013780672.1 or WP_013781459.1

13. 1-hexadecanoyl-sn-glycerol 3-phosphate O-acyltransferase (n-C16:0), EC 2.3.1.51
   1-hexadecanoyl-sn-glycerol 3-phosphate + Palmitoyl-ACP (n-C16:0ACP) → Acyl carrier protein + 1,2-dihexadecanoyl-sn-glycerol 3-phosphate  (cytosol)
   Genes: WP_013781283.1

14. CDP-diacylglycerol synthetase (n-C16:0), EC 2.7.7.41
   CTP + H+ + 1,2-dihexadecanoyl-sn-glycerol 3-phosphate → CDP-1,2-dihexadecanoylglycerol + Diphosphate  (cytosol)
   Genes: WP_013780665.1 or WP_083809888.1

15. Phosphatidylglycerol synthase (n-C16:0), EC 2.7.8.5
   CDP-1,2-dihexadecanoylglycerol + Glycerol 3-phosphate → CMP + H+ + Phosphatidylglycerophosphate (dihexadecanoyl, n-C16:0)  (cytosol)
   Genes: WP_013780575.1 or WP_013781300.1

16. Glycerol-3-phosphate acyltransferase (C16:1), EC 2.3.1.15
   Glycerol 3-phosphate + Cis-hexadec-9-enoyl-[acyl-carrier protein] (n-C16:1) → 1-hexadec-9-enoyl-sn-glycerol 3-phosphate + Acyl carrier protein  (cytosol)
   Genes: WP_013780672.1 or WP_013781459.1

17. 1-hexadec-7-enoyl-sn-glycerol 3-phosphate O-acyltransferase (n-C16:1), EC 2.3.1.51
   1-hexadec-9-enoyl-sn-glycerol 3-phosphate + Cis-hexadec-9-enoyl-[acyl-carrier protein] (n-C16:1) → Acyl carrier protein + 1,2-dihexadec-9-enoyl-sn-glycerol 3-phosphate  (cytosol)
   Genes: WP_013781283.1

18. CDP-diacylglycerol synthetase (n-C16:1), EC 2.7.7.41
   CTP + H+ + 1,2-dihexadec-9-enoyl-sn-glycerol 3-phosphate → CDP-1,2-dihexadec-9-enoylglycerol + Diphosphate  (cytosol)
   Genes: WP_013780665.1 or WP_083809888.1

19. Phosphatidylglycerol synthase (n-C16:1), EC 2.7.8.5
   CDP-1,2-dihexadec-9-enoylglycerol + Glycerol 3-phosphate → CMP + H+ + Phosphatidylglycerophosphate (dihexadec-9-enoyl, n-C16:1)  (cytosol)
   Genes: WP_013780575.1

20. Glycerol-3-phosphate acyltransferase (C18:0), EC 2.3.1.15
   Glycerol 3-phosphate + Octadecanoyl-ACP (n-C18:0ACP) → 1-octadecanoyl-sn-glycerol 3-phosphate + Acyl carrier protein  (cytosol)
   Genes: WP_013780672.1 or WP_013781459.1

21. 1-octadecanoyl-sn-glycerol 3-phosphate O-acyltransferase (n-C18:0), EC 2.3.1.51
   1-octadecanoyl-sn-glycerol 3-phosphate + Octadecanoyl-ACP (n-C18:0ACP) → Acyl carrier protein + 1,2-dioctadecanoyl-sn-glycerol 3-phosphate  (cytosol)
   Genes: WP_013781283.1

22. CDP-diacylglycerol synthetase (n-C18:0), EC 2.7.7.41
   CTP + H+ + 1,2-dioctadecanoyl-sn-glycerol 3-phosphate → CDP-1,2-dioctadecanoylglycerol + Diphosphate  (cytosol)
   Genes: WP_013780665.1 or WP_083809888.1

23. Phosphatidylserine syntase (n-C18:0), EC 2.7.8.8
   CDP-1,2-dioctadecanoylglycerol + L-Serine → CMP + H+ + Phosphatidylserine (dioctadecanoyl, n-C18:0)  (cytosol)

24. Phosphatidylserine decarboxylase (n-C18:0), EC 4.1.1.65
   H+ + Phosphatidylserine (dioctadecanoyl, n-C18:0) → CO2 + Phosphatidylethanolamine (dioctadecanoyl, n-C18:0)  (cytosol)

25. Glycerol-3-phosphate acyltransferase (C18:1), EC 2.3.1.15
   Glycerol 3-phosphate + Cis-octadec-11-enoyl-[acyl-carrier protein] (n-C18:1) → 1-octadec-11-enoyl-sn-glycerol 3-phosphate + Acyl carrier protein  (cytosol)
   Genes: WP_013780672.1 or WP_013781459.1

26. 1-octadec-7-enoyl-sn-glycerol 3-phosphate O-acyltransferase (n-C18:1), EC 2.3.1.51
   1-octadec-11-enoyl-sn-glycerol 3-phosphate + Cis-octadec-11-enoyl-[acyl-carrier protein] (n-C18:1) → Acyl carrier protein + 1,2-dioctadec-11-enoyl-sn-glycerol 3-phosphate  (cytosol)
   Genes: WP_013781283.1

27. CDP-diacylglycerol synthetase (n-C18:1), EC 2.7.7.41
   CTP + H+ + 1,2-dioctadec-11-enoyl-sn-glycerol 3-phosphate → CDP-1,2-dioctadec-11-enoylglycerol + Diphosphate  (cytosol)
   Genes: WP_013780665.1 or WP_083809888.1

28. Phosphatidylglycerol synthase (n-C18:1), EC 2.7.8.5
   CDP-1,2-dioctadec-11-enoylglycerol + Glycerol 3-phosphate → CMP + H+ + Phosphatidylglycerophosphate (dioctadec-11-enoyl, n-C18:1)  (cytosol)
   Genes: WP_013780575.1

29. Phosphatidylglycerol phosphate phosphatase (n-C18:1), EC 3.1.3.27
   H2O + Phosphatidylglycerophosphate (dioctadec-11-enoyl, n-C18:1) → Phosphatidylglycerol (dioctadec-11-enoyl, n-C18:1) + Phosphate  (cytosol)

30. Glycerol-3-phosphate dehydrogenase (NAD), EC 1.1.1.94
   Glycerol 3-phosphate + NAD+ ⇌ Dihydroxyacetone phosphate + H+ + NADH  (cytosol)
   Genes: WP_013780075.1

31. Lysophospholipase L2 (2-acylglycerophosphoethanolamine, n-C18:0), EC 3.1.1.5
   2-Acyl-sn-glycero-3-phosphoethanolamine (n-C18:0) + H2O → Sn-Glycero-3-phosphoethanolamine + H+ + Octadecanoate (n-C18:0)  (cytosol)

32. Glycerophosphodiester phosphodiesterase (Glycerophosphoethanolamine), EC 3.1.4.46
   Sn-Glycero-3-phosphoethanolamine + H2O → Ethanolamine + Glycerol 3-phosphate + H+  (cytosol)
   Genes: WP_013780847.1

33. Lysophospholipase L2 (2-acylglycerophosphoglycerol, n-C14:0)
   2-Acyl-sn-glycero-3-phosphoglycerol (n-C14:0) + H2O → Glycerophosphoglycerol + H+ + Tetradecanoate (n-C14:0)  (cytosol)

34. Glycerophosphodiester phosphodiesterase (Glycerophosphoglycerol), EC 3.1.4.46
   Glycerophosphoglycerol + H2O → Glycerol + Glycerol 3-phosphate + H+  (cytosol)
   Genes: WP_013780847.1

35. 2-acyl-glycerophospho-ethanolamine acyltransferase (n-C14:0)
   2-Acyl-sn-glycero-3-phosphoethanolamine (n-C14:0) + ATP + Tetradecanoate (n-C14:0) → AMP + Phosphatidylethanolamine (ditetradecanoyl, n-C14:0) + Diphosphate  (cytosol)

36. 2-acyl-glycerophospho-glycerol acyltransferase (n-C14:0)
   2-Acyl-sn-glycero-3-phosphoglycerol (n-C14:0) + ATP + Tetradecanoate (n-C14:0) → AMP + Phosphatidylglycerol (ditetradecanoyl, n-C14:0) + Diphosphate  (cytosol)

37. Lysophospholipase L2 (2-acylglycerophosphoglycerol, n-C16:0)
   2-Acyl-sn-glycero-3-phosphoglycerol (n-C16:0) + H2O → Glycerophosphoglycerol + H+ + Hexadecanoate (n-C16:0)  (cytosol)

38. 2-acyl-glycerophospho-ethanolamine acyltransferase (n-C16:0), EC 2.3.1.40
   2-Acyl-sn-glycero-3-phosphoethanolamine (n-C16:0) + ATP + Hexadecanoate (n-C16:0) → AMP + Phosphatidylethanolamine (dihexadecanoyl, n-C16:0) + Diphosphate  (cytosol)

39. Lysophospholipase L2 (2-acylglycerophosphoglycerol, n-C16:1)
   2-Acyl-sn-glycero-3-phosphoglycerol (n-C16:1) + H2O → Glycerophosphoglycerol + H+ + Hexadecenoate (n-C16:1)  (cytosol)

40. 2-acyl-glycerophospho-ethanolamine acyltransferase (n-C16:1)
   2-Acyl-sn-glycero-3-phosphoethanolamine (n-C16:1) + ATP + Hexadecenoate (n-C16:1) → AMP + Phosphatidylethanolamine (dihexadec-9enoyl, n-C16:1) + Diphosphate  (cytosol)

41. 2-acyl-glycerophospho-glycerol acyltransferase (n-C16:1)
   2-Acyl-sn-glycero-3-phosphoglycerol (n-C16:1) + ATP + Hexadecenoate (n-C16:1) → AMP + Phosphatidylglycerol (dihexadec-9-enoyl, n-C16:1) + Diphosphate  (cytosol)

42. Phosphatidylglycerol phosphate phosphatase (periplasm, n-C14:0), EC 3.1.3.27
   H2O + Phosphatidylglycerophosphate (didodecanoyl, n-C12:0) → Phosphatidylglycerol (didodecanoyl, n-C12:0) + Phosphate  (periplasm)

43. Cardiolipin synthase (periplasmic, n-C12:0)
   2 Phosphatidylglycerol (didodecanoyl, n-C12:0) ⇌ Cardiolipin (tetradodecanoyl, n-C12:0) + Glycerol  (periplasm)

44. Cardiolipin hydrolase (periplasm, n-C12:0)
   Cardiolipin (tetradodecanoyl, n-C12:0) + H2O → H+ + 1,2-didodecanoyl-sn-glycerol 3-phosphate + Phosphatidylglycerol (didodecanoyl, n-C12:0)  (periplasm)

45. Phospholipase A1 (phosphatidate, n-C12:0) (periplasm), EC 3.1.1.32
   H2O + 1,2-didodecanoyl-sn-glycerol 3-phosphate → 2-dodecanoyl-sn-glycerol 3-phosphate + Dodecanoate (n-C12:0)  (periplasm)

46. Phosphatidylglycerol phosphate phosphatase (periplasm, n-C14:0)
   H2O + Phosphatidylglycerophosphate (ditetradecanoyl, n-C14:0) → Phosphatidylglycerol (ditetradecanoyl, n-C14:0) + Phosphate  (periplasm)

47. Phospholipase A1 (phosphatidylglycerol, n-C14:0) (periplasm)
   H2O + Phosphatidylglycerol (ditetradecanoyl, n-C14:0) → 2-Acyl-sn-glycero-3-phosphoglycerol (n-C14:0) + H+ + Tetradecanoate (n-C14:0)  (periplasm)

48. Phosphatidylglycerol phosphate phosphatase (periplasm, n-C16:0), EC 3.1.3.27
   H2O + Phosphatidylglycerophosphate (dihexadecanoyl, n-C16:0) → Phosphatidylglycerol (dihexadecanoyl, n-C16:0) + Phosphate  (periplasm)

49. Phospholipase A1 (phosphatidylglycerol, n-C16:0) (periplasm)
   H2O + Phosphatidylglycerol (dihexadecanoyl, n-C16:0) → 2-Acyl-sn-glycero-3-phosphoglycerol (n-C16:0) + H+ + Hexadecanoate (n-C16:0)  (periplasm)

50. Phosphatidylglycerol phosphate phosphatase (periplasm, n-C16:1), EC 3.1.3.27
   H2O + Phosphatidylglycerophosphate (dihexadec-9-enoyl, n-C16:1) → Phosphatidylglycerol (dihexadec-9-enoyl, n-C16:1) + Phosphate  (periplasm)

51. Phospholipase A1 (phosphatidylglycerol, n-C16:1) (periplasm)
   H2O + Phosphatidylglycerol (dihexadec-9-enoyl, n-C16:1) → 2-Acyl-sn-glycero-3-phosphoglycerol (n-C16:1) + H+ + Hexadecenoate (n-C16:1)  (periplasm)

52. Phosphatidylglycerol phosphate phosphatase (periplasm, n-C18:1), EC 3.1.3.27
   H2O + Phosphatidylglycerophosphate (dioctadec-11-enoyl, n-C18:1) → Phosphatidylglycerol (dioctadec-11-enoyl, n-C18:1) + Phosphate  (periplasm)

53. Phospholipase A2 (phosphatidylglycerol, n-C18:1) (periplasm)
   H2O + Phosphatidylglycerol (dioctadec-11-enoyl, n-C18:1) → 1-Acyl-sn-glycero-3-phosphoglycerol (n-C18:1) + H+ + Octadecenoate (n-C18:1)  (periplasm)

54. Lysophospholipase L1 (2-acylglycerophosphoglycerol, n-C18:1) (periplasm)
   1-Acyl-sn-glycero-3-phosphoglycerol (n-C18:1) + H2O → Glycerophosphoglycerol + H+ + Octadecenoate (n-C18:1)  (periplasm)

55. Phospholipase A1 (phosphatidylethanolamine, n-C12:0) (periplasm)
   H2O + Phosphatidylethanolamine (didodecanoyl, n-C12:0) → 2-Acyl-sn-glycero-3-phosphoethanolamine (n-C12:0) + Dodecanoate (n-C12:0) + H+  (periplasm)

56. Phospholipase A1 (phosphatidylethanolamine, n-C14:0) (periplasm)
   H2O + Phosphatidylethanolamine (ditetradecanoyl, n-C14:0) → 2-Acyl-sn-glycero-3-phosphoethanolamine (n-C14:0) + H+ + Tetradecanoate (n-C14:0)  (periplasm)

57. Phospholipase A1 (phosphatidylethanolamine, n-C14:1) (periplasm)
   H2O + Phosphatidylethanolamine (ditetradec-7-enoyl, n-C14:1) → 2-Acyl-sn-glycero-3-phosphoethanolamine (n-C14:1) + H+ + Tetradecenoate (n-C14:1)  (periplasm)

58. Phospholipase A1 (phosphatidylethanolamine, n-C16:0) (periplasm), EC 3.1.1.32
   H2O + Phosphatidylethanolamine (dihexadecanoyl, n-C16:0) → 2-Acyl-sn-glycero-3-phosphoethanolamine (n-C16:0) + H+ + Hexadecanoate (n-C16:0)  (periplasm)

59. Phospholipase A1 (phosphatidylethanolamine, n-C16:1) (periplasm)
   H2O + Phosphatidylethanolamine (dihexadec-9enoyl, n-C16:1) → 2-Acyl-sn-glycero-3-phosphoethanolamine (n-C16:1) + H+ + Hexadecenoate (n-C16:1)  (periplasm)

60. Sulfite reductase
   5 H+ + 3 NADH + Sulfite → 3 H2O + Hydrogen sulfide + 3 NAD+  (cytosol)

Subsystem: Glycerophospholipid metabolism